Organism: Pigmentiphaga litoralis. Proteins placed by automatic annotation (unreviewed entries).

Member: cellulose synthase (UDP-forming) (EC 2.4.1.12). Genes: FHW18_002766 (A0A7Y9IUT5), FHW18_003895 (A0A7Y9IX67)
  [(1->4)-beta-D-glucosyl](n) + UDP-alpha-D-glucose = [(1->4)-beta-D-glucosyl](n+1) + UDP + H(+) [RHEA:19929]
Other members. Genes: FHW18_002764 (A0A7Y9IV22), FHW18_002765 (A0A7Y9IWH7), FHW18_003898 (A0A7Y9IWY9), FHW18_003896 (A0A7Y9IXF8)

Pathway: bacterial cellulose biosynthesis (glycan metabolism) in Pigmentiphaga litoralis.
